MapMan bin: Lipid metabolism > glycerolipid biosynthesis > phosphatidylethanolamine > mitochondrial phosphatidylserine decarboxylation pathway
Species: Secale cereale
Database: MapMan bin assignment (PLAZA 5.0)
Identifier: 5.2.4.3
Parent bin: Lipid metabolism > glycerolipid biosynthesis > phosphatidylethanolamine
Child terms with annotated genes: Lipid metabolism > glycerolipid biosynthesis > phosphatidylethanolamine > mitochondrial phosphatidylserine decarboxylation pathway > phosphatidylserine-transfer-dependent route (4); Lipid metabolism > glycerolipid biosynthesis > phosphatidylethanolamine > mitochondrial phosphatidylserine decarboxylation pathway > membrane juxtaposition-dependent route (5); Lipid metabolism > glycerolipid biosynthesis > phosphatidylethanolamine > mitochondrial phosphatidylserine decarboxylation pathway > phosphatidylserine decarboxylase (2)

Lipid metabolism > glycerolipid biosynthesis > phosphatidylethanolamine > mitochondrial phosphatidylserine decarboxylation pathway > phosphatidylserine-transfer-dependent route (4):
- GWHGASIY019286
- GWHGASIY026818
- GWHGASIY032588
- GWHGASIY036047

Lipid metabolism > glycerolipid biosynthesis > phosphatidylethanolamine > mitochondrial phosphatidylserine decarboxylation pathway > membrane juxtaposition-dependent route (5):
- GWHGASIY001595
- GWHGASIY002388
- GWHGASIY002390
- GWHGASIY011663
- GWHGASIY037015

Lipid metabolism > glycerolipid biosynthesis > phosphatidylethanolamine > mitochondrial phosphatidylserine decarboxylation pathway > phosphatidylserine decarboxylase (2):
GWHGASIY000538, GWHGASIY030296
